Organism: Parasedimentitalea marina. Proteins placed by automatic annotation (unreviewed entries).

Sub-pathway: chorismate from D-erythrose 4-phosphate and phosphoenolpyruvate
Step 2 of 7: 3-dehydroquinate synthase (EC 4.2.3.4). Genes: aroB (EBB79_11065, A0A3T0N303)
  7-phospho-2-dehydro-3-deoxy-D-arabino-heptonate = 3-dehydroquinate + phosphate [RHEA:21968]
Step 3 of 7: 3-dehydroquinate dehydratase (EC 4.2.1.10). Genes: aroQ (EBB79_10535, A0A3T0N2N5)
  3-dehydroquinate = 3-dehydroshikimate + H2O [RHEA:21096]
Step 4 of 7: shikimate dehydrogenase (NADP(+)) (EC 1.1.1.25). Genes: aroE (EBB79_20700, A0A3T0N7R0)
  shikimate + NADP(+) = 3-dehydroshikimate + NADPH + H(+) [RHEA:17737]
Step 5 of 7: shikimate kinase (EC 2.7.1.71). Genes: aroK (EBB79_11070, A0A3T0N2V0), aroK (EBB79_19910, A0A3T0N7I9)
  shikimate + ATP = 3-phosphoshikimate + ADP + H(+) [RHEA:13121]
Step 6 of 7: 3-phosphoshikimate 1-carboxyvinyltransferase (EC 2.5.1.19). Genes: aroA (EBB79_16935, A0A3T0N5R9)
  3-phosphoshikimate + phosphoenolpyruvate = 5-O-(1-carboxyvinyl)-3-phosphoshikimate + phosphate [RHEA:21256]
Step 7 of 7: chorismate synthase (EC 4.2.3.5). Genes: aroC (EBB79_20055, A0A3T0N7G7)
  5-O-(1-carboxyvinyl)-3-phosphoshikimate = chorismate + phosphate [RHEA:21020]

Pathway: chorismate biosynthesis (metabolic intermediate biosynthesis) in Parasedimentitalea marina.
